Reactions with no subsystem in Facklamia ignava CCUG 37419
Subsystem of EMBL GEMs Facklamia ignava CCUG 37419, a genome-scale metabolic model of Facklamia ignava CCUG 37419. It holds 10 reactions and 8 genes.

1. Hydroxymethylglutaryl CoA synthase (ir), EC 2.3.3.10
   Acetoacetyl-CoA + Acetyl-CoA + H2O => CoA + H+ + Hydroxymethylglutaryl CoA  (cytosol)
   Genes: WP_006701049.1

2. Hydroxymethylglutaryl CoA reductase (ir), EC 1.1.1.34
   2 H+ + 2 NADPH + Hydroxymethylglutaryl CoA => CoA + 2 NADP+ + R Mevalonate  (cytosol)
   Genes: WP_083857139.1

3. IMP cyclohydrolase, EC 3.5.4.10
   5-Formamido-1-(5-phospho-D-ribosyl)imidazole-4-carboxamide => H2O + IMP  (cytosol)
   Genes: WP_006701906.1

4. Nicotinate phosphoribosyltransferase
   Nicotinate D-ribonucleotide + Diphosphate <=> H+ + Nicotinate + 5-Phospho-alpha-D-ribose 1-diphosphate  (cytosol)
   Genes: WP_006700730.1

5. Phosphoglycerate mutase, EC 5.4.2.12
   3-Phospho-D-glycerate <=> D-Glycerate 2-phosphate  (cytosol)
   Genes: WP_006701118.1 or WP_006702157.1

6. SCYSSL
   2 Reduced glutathione + S-Sulfo-L-cysteine <=> L-Cysteine + Oxidized glutathione + H+ + Sulfite  (cytosol)

7. Cysteine lyase (nadph)
   L-Cysteine + H+ + NADPH => L-Alanine + Hydrogen sulfide + NADP+  (cytosol)
   Genes: WP_006702084.1

8. Biomass reaction
   0.000215957 10-Formyltetrahydrofolate + 0.497466 L-Alanine + 0.000215957 S-Adenosyl-L-methionine + 0.286451 L-Arginine + 0.233442 L-Asparagine + 0.233442 L-Aspartate + 52.4155 ATP + 0.00504062 Calcium + 0.00504062 Chloride + 0.000557809 CoA + 9.68419e-05 Co2+ + 0.129292 CTP + 0.000686609 Cu2+ + 0.0886878 L-Cysteine + 0.0253397 DATP + 0.0261638 DCTP + 0.0261638 DGTP + 0.0253397 DTTP + 0.000215957 FAD + 0.00650293 Fe2+ + 0.00756142 Fe3+ + 0.254849 L-Glutamine + 0.254849 L-Glutamate + 0.59329 Glycine + 0.208303 GTP + 47.0666 H2O + 0.0917461 L-Histidine + 0.281354 L-Isoleucine + 0.189029 Potassium + 0.436303 L-Leucine + 0.332324 L-Lysine + 0.148832 L-Methionine + 0.00840103 Magnesium + 0.000215957 5,10-Methylenetetrahydrofolate + 0.000669178 Mn2+ + 9.68419e-05 Menaquinol 8 + 0.00177318 NAD+ + 0.000432883 NADP+ + 0.179414 L-Phenylalanine + 0.214074 L-Proline + 0.000215957 Pyridoxal 5'-phosphate + 0.000215957 Riboflavin + 0.208977 L-Serine + 0.004201 Sulfate + 0.000215957 5,6,7,8-Tetrahydrofolate + 0.000215957 Thiamine diphosphate + 0.245675 L-Threonine + 0.0550478 L-Tryptophan + 0.133541 L-Tyrosine + 0.0968419 Undecaprenyl-diphospho-N-acetylmuramoyl-(N-acetylglucosamine)-L-ala-D-glu-meso-2,6-diaminopimeloyl-D-ala-D-ala + 0.139553 UTP + 0.409798 L-Valine + 0.000330231 Zinc => 52.2462 ADP + 52.2462 H+ + 52.242 Phosphate + 0.749462 Diphosphate  (cytosol)

9. Cystathionine b lyase
   H2O + L Cystathionine => L-Homocysteine + Ammonium + Pyruvate  (cytosol)
   Genes: WP_006701559.1

10. Cystathionine b synthase
   L-Homocysteine + L-Serine => H2O + L Cystathionine  (cytosol)